Pathway: Toluene degradation - Picrophilus oshimae
KEGG pathway pto00623
Organism: Picrophilus oshimae (Prokaryotes > Archaea > Thermoplasmatota > Picrophilus)
The steps and any description are KEGG's general ones. This genome's genes are matched to them by orthology.
Class: Metabolism > Xenobiotics biodegradation and metabolism

Reactions:
- 3-Chloro-2-methyldienelactone => 3-Chloro-2-methylmaleylacetate. 3-Chloro-2-methyldienelactone + H2O <=> 3-Chloro-2-methylmaleylacetate (R09220, EC 3.1.1.45). Catalysed by carboxymethylenebutenolidase: PTO1128.
- 2-Chloro-5-methyl-cis-dienelactone => 2-Chloro-5-methylmaleylacetate. 2-Chloro-5-methyl-cis-dienelactone + H2O <=> 2-Chloro-5-methylmaleylacetate (R09222, EC 3.1.1.45). Catalysed by carboxymethylenebutenolidase: PTO1128.
